AMP biosynthesis via salvage pathway in Fusarium pseudoanthophilum

Class: Purine metabolism. Proteins placed by automatic annotation (unreviewed entries).

Sub-pathway: AMP from adenine
Step 1 of 1: adenine phosphoribosyltransferase (EC 2.4.2.7). Genes: FPANT_13743 (A0A8H5KC10)
  AMP + diphosphate = 5-phospho-alpha-D-ribose 1-diphosphate + adenine [RHEA:16609]

Sub-pathway: AMP from adenosine
Step 1 of 1: adenosine kinase (EC 2.7.1.20). Genes: FPANT_1623 (A0A8H5PSI2)
  adenosine + ATP = AMP + ADP + H(+) [RHEA:20824]
